# Chromatin organisation > nucleosome remodeling > SWI/SNF chromatin remodeling complexes > BAF-type modules > component BCL7B

Organism: Acer truncatum
Source: MapMan bin assignment (PLAZA 5.0)

Genes assigned to this bin (3):
- Atru.chr2.3548
- Atru.chr1.2479
- Atru.chr2.3528

Identifier: 12.4.1.2.3
Parent bin: Chromatin organisation > nucleosome remodeling > SWI/SNF chromatin remodeling complexes > BAF-type modules
